# Lysine biosynthesis - Streptococcus suis D12 (serotype 9)
KEGG pathway ssk00300
Organism: Streptococcus suis D12 (serotype 9) (Prokaryotes > Bacteria > Bacilli > Streptococcus)
The steps and any description are KEGG's general ones. This genome's genes are matched to them by orthology.
Class: Metabolism > Amino acid metabolism

Lysine biosynthesis, acetyl-DAP pathway, aspartate => lysine (module M00525, partly present)
(1) L-Aspartate => 4-Phospho-L-aspartate. ATP + L-Aspartate <=> ADP + 4-Phospho-L-aspartate (R00480, EC 2.7.2.4). Catalysed by aspartate kinase: SSUD12_1774.
(2) 4-Phospho-L-aspartate => L-Aspartate 4-semialdehyde. L-Aspartate 4-semialdehyde + Orthophosphate + NADP+ <=> 4-Phospho-L-aspartate + NADPH + H+ (R02291, EC 1.2.1.11). Catalysed by aspartate-semialdehyde dehydrogenase: SSUD12_1095.
(3) L-Aspartate 4-semialdehyde => (2S,4S)-4-Hydroxy-2,3,4,5-tetrahydrodipicolinate. L-Aspartate 4-semialdehyde + Pyruvate <=> (2S,4S)-4-Hydroxy-2,3,4,5-tetrahydrodipicolinate + H2O (R10147, EC 4.3.3.7). Catalysed by 4-hydroxy-tetrahydrodipicolinate synthase: SSUD12_1094.
(4) (2S,4S)-4-Hydroxy-2,3,4,5-tetrahydrodipicolinate => 2,3,4,5-Tetrahydrodipicolinate. 2,3,4,5-Tetrahydrodipicolinate + NAD+ + H2O <=> (2S,4S)-4-Hydroxy-2,3,4,5-tetrahydrodipicolinate + NADH + H+ (R04198, EC 1.17.1.8). Catalysed by 4-hydroxy-tetrahydrodipicolinate reductase: dapB (SSUD12_0961). Alternatively: 2,3,4,5-Tetrahydrodipicolinate + NADP+ + H2O <=> (2S,4S)-4-Hydroxy-2,3,4,5-tetrahydrodipicolinate + NADPH + H+ (R04199, EC 1.17.1.8). Catalysed by 4-hydroxy-tetrahydrodipicolinate reductase: dapB.
(5) 2,3,4,5-Tetrahydrodipicolinate => N-Acetyl-L-2-amino-6-oxopimelate. Reaction R04364. No gene is listed for this step.
(6) N-Acetyl-L-2-amino-6-oxopimelate => N6-Acetyl-LL-2,6-diaminoheptanedioate. N6-Acetyl-LL-2,6-diaminoheptanedioate + 2-Oxoglutarate <=> N-Acetyl-L-2-amino-6-oxopimelate + L-Glutamate (R04467, EC 2.6.1.-). Catalysed by aminotransferase: SSUD12_0023.
(7) N6-Acetyl-LL-2,6-diaminoheptanedioate <=> LL-2,6-Diaminoheptanedioate. N6-Acetyl-LL-2,6-diaminoheptanedioate + H2O <=> Acetate + LL-2,6-Diaminoheptanedioate (R02733, EC 3.5.1.47). Catalysed by N-acetyldiaminopimelate deacetylase: SSUD12_2018.
(8) LL-2,6-Diaminoheptanedioate <=> meso-2,6-Diaminoheptanedioate. Reaction R02735. No gene is listed for this step.
(9) meso-2,6-Diaminoheptanedioate => L-Lysine. meso-2,6-Diaminoheptanedioate <=> L-Lysine + CO2 (R00451, EC 4.1.1.20). Catalysed by diaminopimelate decarboxylase: SSUD12_1685.

Lysine biosynthesis, succinyl-DAP pathway, aspartate => lysine (module M00016, partly present)
(1) L-Aspartate => 4-Phospho-L-aspartate. Reaction R00480 (SSUD12_1774), as in step 1 of module M00525.
(2) 4-Phospho-L-aspartate => L-Aspartate 4-semialdehyde. Reaction R02291 (SSUD12_1095), as in step 2 of module M00525.
(3) L-Aspartate 4-semialdehyde => (2S,4S)-4-Hydroxy-2,3,4,5-tetrahydrodipicolinate. Reaction R10147 (SSUD12_1094), as in step 3 of module M00525.
(4) (2S,4S)-4-Hydroxy-2,3,4,5-tetrahydrodipicolinate => 2,3,4,5-Tetrahydrodipicolinate. Reaction R04198 (dapB), as in step 4 of module M00525. Alternatively: Reaction R04199 (dapB), as in step 4 of module M00525.
(5) 2,3,4,5-Tetrahydrodipicolinate => N-Succinyl-2-L-amino-6-oxoheptanedioate. Succinyl-CoA + 2,3,4,5-Tetrahydrodipicolinate + H2O <=> CoA + N-Succinyl-2-L-amino-6-oxoheptanedioate (R04365, EC 2.3.1.117). Catalysed by 2,3,4,5-tetrahydropyridine-2,6-dicarboxylate N-succinyltransferase: SSUD12_2020.
(6) N-Succinyl-2-L-amino-6-oxoheptanedioate <=> N-Succinyl-LL-2,6-diaminoheptanedioate. Reaction R04475. No gene is listed for this step.
(7) N-Succinyl-LL-2,6-diaminoheptanedioate => LL-2,6-Diaminoheptanedioate. N-Succinyl-LL-2,6-diaminoheptanedioate + H2O <=> Succinate + LL-2,6-Diaminoheptanedioate (R02734, EC 3.5.1.18). Catalysed by succinyl-diaminopimelate desuccinylase: SSUD12_1743.
(8) LL-2,6-Diaminoheptanedioate <=> meso-2,6-Diaminoheptanedioate. Reaction R02735. No gene is listed for this step.
(9) meso-2,6-Diaminoheptanedioate => L-Lysine. Reaction R00451 (SSUD12_1685), as in step 9 of module M00525.

Further reactions
* UDP-N-acetylmuramoyl-L-alanyl-gamma-D-glutamyl-meso-2,6-diaminopimelate => UDP-N-acetylmuramoyl-L-alanyl-D-glutamyl-6-carboxy-L-lysyl-D-alanyl-D-alanine. ATP + UDP-N-acetylmuramoyl-L-alanyl-gamma-D-glutamyl-meso-2,6-diaminopimelate + D-Alanyl-D-alanine <=> ADP + Orthophosphate + UDP-N-acetylmuramoyl-L-alanyl-D-glutamyl-6-carboxy-L-lysyl-D-alanyl-D-alanine (R04617, EC 6.3.2.10). Catalysed by UDP-N-acetylmuramoyl-tripeptide--D-alanyl-D-alanine ligase: SSUD12_0605.
* L-Homoserine <=> L-Aspartate 4-semialdehyde. L-Homoserine + NAD+ <=> L-Aspartate 4-semialdehyde + NADH + H+ (R01773, EC 1.1.1.3). Catalysed by homoserine dehydrogenase: hom (SSUD12_0981).
* L-Homoserine <=> L-Aspartate 4-semialdehyde. L-Homoserine + NADP+ <=> L-Aspartate 4-semialdehyde + NADPH + H+ (R01775, EC 1.1.1.3). Catalysed by homoserine dehydrogenase: hom.

Compounds on the reference map, across all species
Acetyl-CoA; 2-Oxoglutarate; L-Lysine; L-Aspartate; L-Homoserine; 2-Oxoadipate; L-Aspartate 4-semialdehyde; N6-(L-1,3-Dicarboxypropyl)-L-lysine; LL-2,6-Diaminoheptanedioate; meso-2,6-Diaminoheptanedioate; L-2-Aminoadipate; (R)-2-Hydroxybutane-1,2,4-tricarboxylate; 4-Phospho-L-aspartate; L-2-Amino-6-oxoheptanedioate; 2,3,4,5-Tetrahydrodipicolinate; (Z)-But-1-ene-1,2,4-tricarboxylate; L-2-Aminoadipate 6-semialdehyde; N6-Acetyl-LL-2,6-diaminoheptanedioate; N-Succinyl-LL-2,6-diaminoheptanedioate; N-Succinyl-2-L-amino-6-oxoheptanedioate; UDP-N-acetylmuramoyl-L-alanyl-gamma-D-glutamyl-meso-2,6-diaminopimelate; UDP-N-acetylmuramoyl-L-alanyl-D-glutamyl-6-carboxy-L-lysyl-D-alanyl-D-alanine; alpha-Aminoadipoyl-S-acyl enzyme; N-Acetyl-L-2-amino-6-oxopimelate; L-2-Aminoadipate adenylate; Homoisocitrate; L-Pyrrolysine; LysW-gamma-L-alpha-aminoadipate; LysW-gamma-L-alpha-aminoadipyl 6-phosphate; LysW-gamma-L-alpha-aminoadipate 6-semialdehyde; LysW-gamma-L-lysine; (2S,4S)-4-Hydroxy-2,3,4,5-tetrahydrodipicolinate; (2R,3R)-3-Methylornithine; (2R,3R)-3-Methylornithinyl-N6-lysine; (2R,3R)-3-Methylglutamyl-5-semialdehyde-N6-lysine

Related pathways
* Glycolysis / Gluconeogenesis; Citrate cycle (TCA cycle); Alanine, aspartate and glutamate metabolism; Glycine, serine and threonine metabolism; Lysine degradation; Peptidoglycan biosynthesis; Pyruvate metabolism
